Murein Biosynthesis in Streptomyces silaceus ACCC40021
Subsystem of EMBL GEMs Streptomyces silaceus ACCC40021, a genome-scale metabolic model of Streptomyces silaceus ACCC40021. It holds 12 reactions and 9 genes.
The model file names no subsystems; reactions are grouped by the subsystem or pathway that their identifiers have in BiGG, VMH, KEGG or MetaCyc, so a group may be only a fragment of its pathway.

- N-Acetyl-D-mannosamine + H2O + Phosphoenolpyruvate => N-Acetylneuraminate + Phosphate in the cytosol. N-Acetylneuraminate pyruvate-lyase (EC 2.5.1.56), encoded by WP_062770538.1.
- H2O + Two linked disacharide pentapeptide and tripeptide murein units (uncrosslinked, middle of chain) => D-Alanine + Two linked disacharide tetrapeptide and tripeptide murein units (uncrosslinked, middle of chain) in the periplasm. Murein D,D-carboxypeptidase (murein5p3p) (periplasm) (EC 3.4.16.4), encoded by WP_076685290.1 or WP_076689188.1 or WP_076689838.1 or WP_079250400.1.
- 2 Undecaprenyl-diphospho-N-acetylmuramoyl-(N-acetylglucosamine)-L-ala-D-glu-meso-2,6-diaminopimeloyl-D-ala-D-ala [cytosol] => 2 H+ [cytosol] + 2 Undecaprenyl diphosphate [cytosol] + Two linked disacharide pentapeptide murein units (uncrosslinked, middle of chain) [periplasm]. Murein polymerizing transglycosylase, encoded by WP_076685182.1 or WP_076686733.1.
- Two linked disacharide pentapeptide murein units (uncrosslinked, middle of chain) => D-Alanine + Two disacharide linked murein units, pentapeptide crosslinked tetrapeptide (A2pm->D-ala) (middle of chain) in the periplasm. Murein crosslinking transpeptidase 1A:(A2pm->D-ala) (periplasm), encoded by WP_076685502.1 or WP_076686389.1.
- H2O + Two disacharide linked murein units, pentapeptide crosslinked tetrapeptide (A2pm->D-ala) (middle of chain) => D-Alanine + Two disacharide linked murein units, tetrapeptide corsslinked tetrapeptide (A2pm->D-ala) (middle of chain) in the periplasm. Murein D,D-carboxypeptidase (murein5px4p) (periplasm) (EC 3.4.16.4), encoded by WP_076685290.1 or WP_076689188.1 or WP_076689838.1 or WP_079250400.1.
- Two linked disacharide pentapeptide murein units (uncrosslinked, middle of chain) => D-Alanyl-D-alanine + Two disacharide linked murein units, pentapeptide corsslinked tripeptide (A2pm->A2pm) (middle of chain) in the periplasm. Murein crosslinking transpeptidase 1B:(A2pm->A2pm) (periplasm), encoded by WP_076685502.1 or WP_076686389.1.
- H2O + Two disacharide linked murein units, pentapeptide corsslinked tripeptide (A2pm->A2pm) (middle of chain) => D-Alanyl-D-alanine + Two disacharide linked murein units, tripeptide crosslinked tripeptide (A2pm->A2pm) (middle of chain) in the periplasm. Murein L,D-carboxypeptidase (murein5px3p) (periplasm) (EC 3.4.17.13), no gene assigned.
- H2O + Two linked disacharide pentapeptide murein units (uncrosslinked, middle of chain) => D-Alanine + Two linked disacharide pentapeptide and tetrapeptide murein units (uncrosslinked, middle of chain) in the periplasm. Murein D,D-carboxypeptidase (murein5p5p) (periplasm) (EC 3.4.16.4), encoded by WP_076685290.1 or WP_076689188.1 or WP_076689838.1 or WP_079250400.1.
- H2O + Two linked disacharide pentapeptide and tetrapeptide murein units (uncrosslinked, middle of chain) => D-Alanine + Two linked disacharide tetrapeptide murein units (uncrosslinked, middle of chain) in the periplasm. Murein D,D-carboxypeptidase (murein5p4p) (periplasm) (EC 3.4.16.4), encoded by WP_076685290.1 or WP_076689188.1 or WP_076689838.1 or WP_079250400.1.
- Undecaprenyl-diphospho-N-acetylmuramoyl-(N-acetylglucosamine)-L-ala-D-glu-meso-2,6-diaminopimeloyl-D-ala-D-ala [cytosol] + Two linked disacharide pentapeptide murein units (uncrosslinked, middle of chain) [periplasm] => H+ [cytosol] + Undecaprenyl diphosphate [cytosol] + Three linked disacharide pentapeptide murein units (uncrosslinked, middle of chain) [periplasm]. Murein polymerizing transglycosylase 2 (three linked units), no gene assigned.
- Three linked disacharide pentapeptide murein units (uncrosslinked, middle of chain) => 2 D-Alanine + Three disacharide linked murein units (pentapeptide crosslinked tetrapeptide (A2pm->D-ala) tetrapeptide corsslinked tetrapeptide (A2pm->D-ala)) (middle of chain) in the periplasm. Murein crosslinking transpeptidase 1A:(A2pm->D-ala) (periplasm), encoded by WP_076685502.1 or WP_076686389.1.
- H2O + Three disacharide linked murein units (pentapeptide crosslinked tetrapeptide (A2pm->D-ala) tetrapeptide corsslinked tetrapeptide (A2pm->D-ala)) (middle of chain) => D-Alanine + Three disacharide linked murein units (tetrapeptide crosslinked tetrapeptide (A2pm->D-ala) & tetrapeptide corsslinked tetrapeptide (A2pm->D-ala)) (middle of chain) in the periplasm. Murein D,D-carboxypeptidase (murein5px4px4p) (periplasm) (EC 3.4.16.4), encoded by WP_076685290.1 or WP_076689188.1 or WP_076689838.1 or WP_079250400.1.

Genes: WP_062770538.1, WP_076685502.1, WP_076686389.1, WP_076685290.1, WP_076689188.1, WP_076689838.1, WP_079250400.1, WP_076685182.1, WP_076686733.1